Solute transport > carrier-mediated transport > manganese/calcium cation transporter (BICAT)
Elaeis guineensis, MapMan bin assignment (PLAZA 5.0)

Identifier: 24.2.20
Parent bin: Solute transport > carrier-mediated transport

Genes assigned to this bin (6):
- p5.00_sc00001_p0355
- p5.00_sc00004_p0409
- p5.00_sc00004_p0410
- p5.00_sc00076_p0115
- p5.00_sc00017_p0264
- p5.00_sc00653_p0001
